Pathway: Retinol metabolism - Plecotus auritus (brown big-eared bat)
KEGG pathway pots00830
Organism: Plecotus auritus (brown big-eared bat)
Projected from a reference pathway through KEGG orthologs, so not all of it need apply to this organism.
Only part of this genome's gene assignments is listed here.
Class: Metabolism > Metabolism of cofactors and vitamins

Reactions:
* beta-Carotene => Retinal. beta-Carotene + Oxygen <=> 2 Retinal (R00032, EC 1.13.11.63). Catalysed by beta-carotene 15,15'-dioxygenase: BCO1 (308235488).
* Retinal => Retinoate. Retinal + NAD+ + H2O <=> Retinoate + NADH + H+ (R02123, EC 1.2.1.36). Catalysed by retinal dehydrogenase: ALDH1A2 (308237939), ALDH1A3 (308239197), ALDH1A1 (308247739).
* Retinoate => all-trans-18-Hydroxyretinoic acid. Retinoate + [Reduced NADPH---hemoprotein reductase] + Oxygen <=> all-trans-18-Hydroxyretinoic acid + [Oxidized NADPH---hemoprotein reductase] + H2O (R08390, EC 1.14.14.1, 1.14.14.-). Catalysed by cytochrome P450 family 1 subfamily A1: CYP1A1 (308257713); cytochrome P450 family 2 subfamily C: AC0HY7_000992 (308234159); cytochrome P450 family 26 subfamily B: CYP26B1 (308256149); cytochrome P450 family 26 subfamily C: CYP26C1 (308257656).
* Retinoate => all-trans-4-Hydroxyretinoic acid. Retinoate + [Reduced NADPH---hemoprotein reductase] + Oxygen <=> all-trans-4-Hydroxyretinoic acid + [Oxidized NADPH---hemoprotein reductase] + H2O (R08392, EC 1.14.14.1, 1.14.14.-). Catalysed by cytochrome P450 family 1 subfamily A1: CYP1A1; cytochrome P450 family 2 subfamily C: AC0HY7_000992; cytochrome P450 family 2 subfamily W1: CYP2W1 (308251052); cytochrome P450 family 26 subfamily B: CYP26B1; cytochrome P450 family 26 subfamily C: CYP26C1.
* Retinal => Retinoate. Retinal + Oxygen + H2O <=> Retinoate + Hydrogen peroxide (R02125, EC 1.2.3.1). Catalysed by aldehyde oxidase: AC0HY7_014941 (308248108), AC0HY7_014942 (308248109), AC0HY7_015387 (308248554), AOX1 (308249127).
* 9-cis-Retinal => 9-cis-Retinoic acid. 9-cis-Retinal + Oxygen + H2O <=> 9-cis-Retinoic acid + Hydrogen peroxide (R08384, EC 1.2.3.1). Catalysed by aldehyde oxidase: AC0HY7_014941, AC0HY7_014942, AC0HY7_015387, AOX1.
* 9-cis-Retinal => 9-cis-Retinoic acid. 9-cis-Retinal + NAD+ + H2O <=> 9-cis-Retinoic acid + NADH + H+ (R08385, EC 1.2.1.36). Catalysed by retinal dehydrogenase: ALDH1A2, ALDH1A3, ALDH1A1.
* Retinol <=> Retinal. Retinol + NAD+ <=> Retinal + NADH + H+ (R02124, EC 1.1.1.1, 1.1.1.105). Catalysed by S-(hydroxymethyl)glutathione dehydrogenase / alcohol dehydrogenase: AC0HY7_010319 (308243486); alcohol dehydrogenase 6: ADH6 (308236932); alcohol dehydrogenase 4: AC0HY7_003744 (308236911); dehydrogenase/reductase SDR family member 7C: DHRS7C (308253790).
* Retinyl ester => Retinol. Retinyl palmitate + H2O <=> Retinol + Hexadecanoic acid (R02368, EC 3.1.1.-). Catalysed by patatin-like phospholipase domain-containing protein 4: PNPLA4 (308239768).
* Retinyl ester => 11-cis-Retinol. Retinyl ester + H2O <=> 11-cis-Retinol + Fatty acid (R08388, EC 3.1.1.64). Catalysed by retinoid isomerohydrolase / lutein isomerase: RPE65 (308240826).
